Pyruvate oxidation in Candidatus Woesearchaeota archaeon

Genome GCA_016432305.1 (Other_Archaea); 3 of 10 orthologous groups present.

- AcoB, Pyruvate/2-oxoglutarate/acetoin dehydrogenase complex, dehydrogenase (E1) component, beta subunit (COG0022; EC 1.2.4.1): HYS32_00695 (QQG38967.1, 322 aa)
- AceF, Pyruvate/2-oxoglutarate dehydrogenase complex, dihydrolipoamide acyltransferase (E2) component (COG0508; EC 2.3.1.12): HYS32_00705 (QQG38969.1, 407 aa)
- AcoA, TPP-dependent pyruvate or acetoin dehydrogenase subunit alpha (COG1071; EC 1.2.4.1): HYS32_00685 (QQG38965.1, 353 aa)
Not found in this genome: PorA (COG0674), PorB (COG1013), PorG (COG1014), PorD (COG1144), PflD (COG1882), AceE (COG2609), PDC1 (COG3961)
